Organism: Fundicoccus culcitae DM20194951, genome GCF_024661895.1 (Bacilli); 3 of 10 orthologous groups of one pathway present.

- ThrA, Homoserine dehydrogenase (COG0460; EC 1.1.1.3): NRE15_RS04140 (WP_313794351.1, 429 aa), NRE15_RS04725 (WP_313794451.1, 431 aa)
  (1) L-homoserine + NAD(+) = L-aspartate 4-semialdehyde + NADH + H(+). (2) L-homoserine + NADP(+) = L-aspartate 4-semialdehyde + NADPH + H(+)
- MetE, Methionine synthase II (cobalamin-independent) (COG0620; EC 2.1.1.14): NRE15_RS03905 (WP_313794310.1, 403 aa)
  5-methyltetrahydropteroyltri-L-glutamate + L-homocysteine = tetrahydropteroyltri-L-glutamate + L-methionine
- MetK, S-adenosylmethionine synthetase (COG0192; EC 2.5.1.6): NRE15_RS01660 (WP_313793886.1, 397 aa), NRE15_RS04315 (WP_313794379.1, 385 aa)
  L-methionine + ATP + H2O = S-adenosyl-L-methionine + phosphate + diphosphate
Not found in this genome: MetA (COG1897), MetC (COG0626), MET2 (COG2021), MET17 (COG2873), MetH1 (COG0646), MetH2 (COG1410), MetK2 (COG1812)

Pathway or system: Methionine biosynthesis.
